Folate biosynthesis in Cronobacter sakazakii ATCC 29544

Genome GCF_000982825.1 (Gammaproteobacteria); 7 of 9 orthologous groups present.

- FolE, GTP cyclohydrolase I (COG0302; EC 3.5.4.16): CSK29544_RS11890 (WP_004387461.1, 223 aa)
- NIF3, GTP cyclohydrolase II (COG0327; EC 3.5.4.16): CSK29544_RS19310 (WP_007791862.1, 247 aa)
- FolB, Dihydroneopterin aldolase (COG1539; EC 4.1.2.25): CSK29544_RS08040 (WP_007707315.1, 119 aa)
- FolK, 7,8-dihydro-6-hydroxymethylpterin-pyrophosphokinase (COG0801; EC 2.7.6.3): CSK29544_RS00625 (WP_007896731.1, 159 aa)
- FolP, Dihydropteroate synthase (COG0294; EC 2.5.1.15): CSK29544_RS02595 (WP_007888611.1, 282 aa)
- FolC, Folylpolyglutamate synthase/Dihydrofolate synthase (COG0285; EC 6.3.2.12;EC 6.3.2.17): CSK29544_RS10955 (WP_029039253.1, 422 aa)
- FolA, Dihydrofolate reductase (COG0262; EC 1.5.1.3): CSK29544_RS01105 (WP_004386239.1, 159 aa)
Not found in this genome: FolE2 (COG1469), PhoA (COG1785)
